Tricarboxylic acid cycle in Gorilla gorilla gorilla

Class: Carbohydrate metabolism. Proteins placed by automatic annotation (unreviewed entries).

Sub-pathway: isocitrate from oxaloacetate
Step 1 of 2: citrate synthase (unknown stereospecificity) (EC 2.3.3.16); citrate (Si)-synthase (EC 2.3.3.1). Genes: CS (G3R145)
  oxaloacetate + acetyl-CoA + H2O = citrate + CoA + H(+) [RHEA:16845]
Step 2 of 2: aconitate hydratase (EC 4.2.1.3). Genes: ACO2 (G3QFL5)
  citrate = D-threo-isocitrate [RHEA:10336]

Sub-pathway: succinyl-CoA from 2-oxoglutarate (dehydrogenase route)
Step 1 of 1: dihydrolipoyllysine-residue succinyltransferase (EC 2.3.1.61). Genes: DLST (G3R7H5)
  N(6)-[(R)-dihydrolipoyl]-L-lysyl-[protein] + succinyl-CoA = N(6)-[(R)-S(8)-succinyldihydrolipoyl]-L-lysyl-[protein] + CoA [RHEA:15213]

Sub-pathway: succinate from succinyl-CoA (ligase route)
Step 1 of 1: succinate--CoA ligase (ADP-forming) (EC 6.2.1.5). Genes: SUCLA2 (G3QYU7)
  succinate + ATP + CoA = succinyl-CoA + ADP + phosphate [RHEA:17661]
Step 1 of 1: succinate--CoA ligase (ADP-forming) (EC 6.2.1.5); succinate--CoA ligase (GDP-forming) (EC 6.2.1.4). Genes: SUCLG1 (G3QI12)
  succinate + ATP + CoA = succinyl-CoA + ADP + phosphate [RHEA:17661]
  GTP + succinate + CoA = succinyl-CoA + GDP + phosphate [RHEA:22120]
Step 1 of 1: succinate--CoA ligase (GDP-forming) (EC 6.2.1.4). Genes: SUCLG2 (G3RZ39)
  GTP + succinate + CoA = succinyl-CoA + GDP + phosphate [RHEA:22120]

Sub-pathway: fumarate from succinate (eukaryal route)
Step 1 of 1: succinate dehydrogenase (EC 1.3.5.1). Genes: SDHB (G3RJI3)
  a quinone + succinate = fumarate + a quinol [RHEA:40523]
  (S)-malate + a quinone = enol-oxaloacetate + a quinol [RHEA:79831]
  (R)-malate + a quinone = enol-oxaloacetate + a quinol [RHEA:79827]
Step 1 of 1: succinate dehydrogenase (EC 1.3.5.1). Genes: ENSGGOG00000037406.1 (A0A2I2YKK9)
  (R)-malate + a quinone = enol-oxaloacetate + a quinol [RHEA:79827]
  (S)-malate + a quinone = enol-oxaloacetate + a quinol [RHEA:79831]
  a ubiquinone + succinate = a ubiquinol + fumarate [RHEA:13713]

Sub-pathway: (S)-malate from fumarate
Step 1 of 1: fumarate hydratase (EC 4.2.1.2). Genes: FH (G3R3D3)
  (S)-malate = fumarate + H2O [RHEA:12460]

Not placed at a step:
Other members. Genes: ENSGGOG00000040190.1 (A0A2I2ZPJ8)
